Membrane Lipid Metabolism in Halioglobus pacificus RR3 57
Subsystem of EMBL GEMs Halioglobus pacificus RR3 57, a genome-scale metabolic model of Halioglobus pacificus RR3 57. It holds 52 reactions and 36 genes.
The model file names no subsystems; reactions are grouped by the subsystem or pathway that their identifiers have in BiGG, VMH, KEGG or MetaCyc, so a group may be only a fragment of its pathway.

1. Acetyl-CoA acyltransferase (hexadecanoyl-CoA), (r) (ACACT8r)
   3-Oxooctadecanoyl-CoA + CoA <=> Acetyl-CoA + Palmitoyl-CoA (n-C16:0CoA)  (cytosol)
   Genes: WP_076000148.1 or WP_076000268.1 or WP_076000359.1

2. Acetyl-CoA C-acetyltransferase (ACACT1r), EC 2.3.1.9
   2 Acetyl-CoA <=> Acetoacetyl-CoA + CoA  (cytosol)
   Genes: WP_075999053.1 or WP_076000148.1 or WP_076000268.1 or WP_076000359.1 or WP_076000364.1

3. 3-hydroxyacyl-CoA dehydrogenase (acetoacetyl-CoA) (HACD1), EC 1.1.1.35
   Acetoacetyl-CoA + H+ + NADH <=> (S)-3-Hydroxybutanoyl-CoA + NAD+  (cytosol)
   Genes: WP_075998277.1

4. 3-hydroxyacyl-CoA dehydratase (3-hydroxybutanoyl-CoA) (ECOAH1), EC 4.2.1.55
   (S)-3-Hydroxybutanoyl-CoA <=> Crotonoyl-CoA + H2O  (cytosol)
   Genes: WP_075998404.1 or WP_075998427.1 or WP_075999975.1 or WP_076000595.1 or WP_076002323.1 or WP_084179512.1 or WP_084179609.1 or WP_084180050.1

5. Acyl-CoA dehydrogenase (butanoyl-CoA) (ACOAD1f), EC 1.3.99.3
   Butanoyl-CoA + FAD <=> Crotonoyl-CoA + FADH2  (cytosol)
   Genes: WP_075998464.1 or WP_075999055.1 or WP_075999644.1 or WP_075999745.1 or WP_075999965.1 or WP_076000361.1 or WP_076000594.1

6. 3-hydroxyacyl-CoA dehydrogenase (acetoacetyl-CoA) (HACD1i), EC 1.1.1.35
   (S)-3-Hydroxybutanoyl-CoA + NAD+ => Acetoacetyl-CoA + H+ + NADH  (cytosol)
   Genes: WP_076000673.1

7. 3-ketoacyl-CoA thiolase (KAT1), EC 2.3.1.9
   Acetoacetyl-CoA + CoA => 2 Acetyl-CoA  (cytosol)
   Genes: WP_075998860.1 or WP_076000359.1 or WP_076001727.1

8. Acetyl-CoA C-acyltransferase (butanoyl-CoA) (r) (ACACT2r), EC 2.3.1.9
   Acetyl-CoA + Butanoyl-CoA <=> 3-Oxohexanoyl-CoA + CoA  (cytosol)
   Genes: WP_076000148.1 or WP_076000268.1 or WP_076000359.1

9. 3-hydroxyacyl-CoA dehydrogenase (3-oxohexanoyl-CoA) (HACD2), EC 1.1.1.35
   3-Oxohexanoyl-CoA + H+ + NADH <=> (S)-3-Hydroxyhexanoyl-CoA + NAD+  (cytosol)
   Genes: WP_075998277.1

10. 3-hydroxyacyl-CoA dehydratase (3-hydroxyhexanoyl-CoA) (ECOAH2), EC 4.2.1.74
   (S)-3-Hydroxyhexanoyl-CoA <=> H2O + Trans-Hex-2-enoyl-CoA  (cytosol)
   Genes: WP_075998404.1 or WP_075999975.1 or WP_076000595.1 or WP_076002323.1 or WP_084179512.1 or WP_084179609.1 or WP_084180050.1

11. Acyl-CoA dehydrogenase (hexanoyl-CoA) (ACOAD2f), EC 1.3.99.3
   FAD + Hexanoyl-CoA (n-C6:0CoA) <=> FADH2 + Trans-Hex-2-enoyl-CoA  (cytosol)
   Genes: WP_075998464.1 or WP_075999055.1 or WP_075999644.1 or WP_075999745.1 or WP_075999965.1 or WP_076000361.1 or WP_076000594.1

12. 3-hydroxyacyl-CoA dehydrogenase (3-oxohexanoyl-CoA) (HACD2i), EC 1.1.1.35
   (S)-3-Hydroxyhexanoyl-CoA + NAD+ => 3-Oxohexanoyl-CoA + H+ + NADH  (cytosol)
   Genes: WP_076000673.1

13. Acetyl-CoA C-acyltransferase (hexanoyl-CoA) (r) (ACACT3r), EC 2.3.1.9
   Acetyl-CoA + Hexanoyl-CoA (n-C6:0CoA) <=> 3-Oxooctanoyl-CoA + CoA  (cytosol)
   Genes: WP_076000148.1 or WP_076000268.1 or WP_076000359.1

14. 3-hydroxyacyl-CoA dehydrogenase (3-oxooctanoyl-CoA) (HACD3), EC 1.1.1.35
   3-Oxooctanoyl-CoA + H+ + NADH <=> (S)-3-Hydroxyoctanoyl-CoA + NAD+  (cytosol)
   Genes: WP_075998277.1

15. 3-hydroxyacyl-CoA dehydratase (3-hydroxyoctanoyl-CoA) (ECOAH3), EC 4.2.1.74
   (S)-3-Hydroxyoctanoyl-CoA <=> H2O + Trans-Oct-2-enoyl-CoA  (cytosol)
   Genes: WP_075998404.1 or WP_075999975.1 or WP_076000595.1 or WP_076002323.1 or WP_084179512.1 or WP_084179609.1 or WP_084180050.1

16. Acyl-CoA dehydrogenase (octanoyl-CoA) (ACOAD3f), EC 1.3.99.3
   FAD + Octanoyl-CoA (n-C8:0CoA) <=> FADH2 + Trans-Oct-2-enoyl-CoA  (cytosol)
   Genes: WP_075998464.1 or WP_075999055.1 or WP_075999644.1 or WP_075999745.1 or WP_075999965.1 or WP_076000361.1 or WP_076000594.1

17. 3-hydroxyacyl-CoA dehydrogenase (3-oxooctanoyl-CoA) (HACD3i), EC 1.1.1.35
   (S)-3-Hydroxyoctanoyl-CoA + NAD+ => 3-Oxooctanoyl-CoA + H+ + NADH  (cytosol)
   Genes: WP_076000673.1

18. Acetyl-CoA C-acyltransferase (octanoyl-CoA) (r) (ACACT4r), EC 2.3.1.9
   Acetyl-CoA + Octanoyl-CoA (n-C8:0CoA) <=> 3-Oxodecanoyl-CoA + CoA  (cytosol)
   Genes: WP_076000148.1 or WP_076000268.1 or WP_076000359.1

19. 3-hydroxyacyl-CoA dehydrogenase (3-oxodecanoyl-CoA) (HACD4), EC 1.1.1.35
   3-Oxodecanoyl-CoA + H+ + NADH <=> (S)-3-Hydroxydecanoyl-CoA + NAD+  (cytosol)
   Genes: WP_075998277.1

20. 3-hydroxyacyl-CoA dehydratase (3-hydroxydecanoyl-CoA) (ECOAH4), EC 4.2.1.74
   (S)-3-Hydroxydecanoyl-CoA <=> Trans-Dec-2-enoyl-CoA + H2O  (cytosol)
   Genes: WP_075998404.1 or WP_075999975.1 or WP_076000595.1 or WP_076002323.1 or WP_084179512.1 or WP_084179609.1 or WP_084180050.1

21. Acyl-CoA dehydrogenase (decanoyl-CoA) (ACOAD4f), EC 1.3.99.3
   Decanoyl-CoA (n-C10:0CoA) + FAD <=> Trans-Dec-2-enoyl-CoA + FADH2  (cytosol)
   Genes: WP_075998464.1 or WP_075999055.1 or WP_075999644.1 or WP_075999745.1 or WP_075999965.1 or WP_076000361.1 or WP_076000594.1

22. 3-hydroxyacyl-CoA dehydrogenase (3-oxodecanoyl-CoA) (HACD4i), EC 1.1.1.35
   (S)-3-Hydroxydecanoyl-CoA + NAD+ => 3-Oxodecanoyl-CoA + H+ + NADH  (cytosol)
   Genes: WP_076000673.1

23. Acetyl-CoA C-acyltransferase (dodecanoyl-CoA) (r) (ACACT6r), EC 2.3.1.9
   Acetyl-CoA + Dodecanoyl-CoA (n-C12:0CoA) <=> 3-Oxotetradecanoyl-CoA + CoA  (cytosol)
   Genes: WP_076000148.1 or WP_076000268.1 or WP_076000359.1

24. 3-hydroxyacyl-CoA dehydrogenase (3-oxotetradecanoyl-CoA) (HACD6), EC 1.1.1.35
   3-Oxotetradecanoyl-CoA + H+ + NADH <=> (S)-3-Hydroxytetradecanoyl-CoA + NAD+  (cytosol)
   Genes: WP_075998277.1

25. 3-hydroxyacyl-CoA dehydratase (3-hydroxytetradecanoyl-CoA) (ECOAH6), EC 4.2.1.74
   (S)-3-Hydroxytetradecanoyl-CoA <=> H2O + Trans-Tetradec-2-enoyl-CoA  (cytosol)
   Genes: WP_075998404.1 or WP_075999975.1 or WP_076000595.1 or WP_076002323.1 or WP_084179512.1 or WP_084179609.1 or WP_084180050.1

26. Acyl-CoA dehydrogenase (tetradecanoyl-CoA) (ACOAD6f), EC 1.3.99.3
   FAD + Tetradecanoyl-CoA (n-C14:0CoA) <=> FADH2 + Trans-Tetradec-2-enoyl-CoA  (cytosol)
   Genes: WP_075998464.1 or WP_075999055.1 or WP_075999644.1 or WP_075999745.1 or WP_075999965.1 or WP_076000361.1 or WP_076000594.1

27. 3-cis-2-trans-enoyl-CoA isomerase (CTECOAI6), EC 5.3.3.8
   Tetradecenoyl-CoA (n-C14:1CoA) <=> Trans-Tetradec-2-enoyl-CoA  (cytosol)
   Genes: WP_075998404.1 or WP_075999975.1 or WP_076000595.1 or WP_076002323.1 or WP_084179512.1 or WP_084180050.1

28. 3-hydroxyacyl-CoA dehydrogenase (3-oxotetradecanoyl-CoA) (HACD6i), EC 1.1.1.35
   (S)-3-Hydroxytetradecanoyl-CoA + NAD+ => 3-Oxotetradecanoyl-CoA + H+ + NADH  (cytosol)
   Genes: WP_076000673.1

29. Acetyl-CoA C-acyltransferase (tetradecanoyl-CoA) (r) (ACACT7r), EC 2.3.1.9
   Acetyl-CoA + Tetradecanoyl-CoA (n-C14:0CoA) <=> 3-Oxohexadecanoyl-CoA + CoA  (cytosol)
   Genes: WP_076000148.1 or WP_076000268.1 or WP_076000359.1

30. 3-hydroxyacyl-CoA dehydrogenase (3-oxohexadecanoyl-CoA) (HACD7), EC 1.1.1.35
   3-Oxohexadecanoyl-CoA + H+ + NADH <=> (S)-3-Hydroxyhexadecanoyl-CoA + NAD+  (cytosol)
   Genes: WP_075998277.1

31. 3-hydroxyacyl-CoA dehydratase (3-hydroxyhexadecanoyl-CoA) (ECOAH7), EC 4.2.1.74
   (S)-3-Hydroxyhexadecanoyl-CoA <=> H2O + Trans-Hexadec-2-enoyl-CoA  (cytosol)
   Genes: WP_075998404.1 or WP_075999975.1 or WP_076000595.1 or WP_076002323.1 or WP_084179512.1 or WP_084179609.1 or WP_084180050.1

32. Acyl-CoA dehydrogenase (hexadecanoyl-CoA) (ACOAD7f), EC 1.3.99.3
   FAD + Palmitoyl-CoA (n-C16:0CoA) <=> FADH2 + Trans-Hexadec-2-enoyl-CoA  (cytosol)
   Genes: WP_075998464.1 or WP_075999055.1 or WP_075999644.1 or WP_075999745.1 or WP_075999965.1 or WP_076000361.1 or WP_076000594.1

33. 3-cis-2-trans-enoyl-CoA isomerase (CTECOAI7), EC 5.3.3.8
   Hexadecenoyl-CoA (n-C16:1CoA) <=> Trans-Hexadec-2-enoyl-CoA  (cytosol)
   Genes: WP_075998404.1 or WP_075999975.1 or WP_076000595.1 or WP_076002323.1 or WP_084179512.1 or WP_084180050.1

34. 3-hydroxyacyl-CoA dehydrogenase (3-oxohexadecanoyl-CoA) (HACD7i), EC 1.1.1.35
   (S)-3-Hydroxyhexadecanoyl-CoA + NAD+ => 3-Oxohexadecanoyl-CoA + H+ + NADH  (cytosol)
   Genes: WP_076000673.1

35. Acetyl-CoA carboxylase (ACCOAC), EC 6.4.1.2
   Acetyl-CoA + ATP + Bicarbonate => ADP + H+ + Malonyl-CoA + Phosphate  (cytosol)
   Genes: WP_075999356.1 and WP_076001597.1 and WP_076002146.1 and WP_084179770.1

36. Malonyl-CoA-ACP transacylase (MCOATA), EC 2.3.1.86
   Acyl carrier protein + Malonyl-CoA <=> CoA + Malonyl-[acyl-carrier protein]  (cytosol)
   Genes: WP_076001275.1 or (WP_076001275.1 and WP_076001277.1)

37. Beta-ketoacyl-ACP synthase (KAS14), EC 2.3.1.86
   Acetyl-ACP + H+ + Malonyl-[acyl-carrier protein] => Acyl carrier protein + Acetoacetyl-ACP + CO2  (cytosol)
   Genes: WP_075998794.1 or WP_076000098.1 or WP_076001266.1 or WP_076001278.1

38. Acetyl-CoA ACP transacylase (ACOATA), EC 2.3.1.86
   Acyl carrier protein + Acetyl-CoA <=> Acetyl-ACP + CoA  (cytosol)
   Genes: WP_075998794.1 or WP_076000098.1 or WP_076001266.1

39. Beta-ketoacyl-ACP synthase (2) (KAS15), EC 2.3.1.180
   Acetyl-CoA + H+ + Malonyl-[acyl-carrier protein] => Acetoacetyl-ACP + CO2 + CoA  (cytosol)
   Genes: WP_076000098.1

40. 3-hydroxy-myristoyl-ACP synthesis (KAS16)
   Dodecanoyl-ACP (n-C12:0ACP) + 2 H+ + Malonyl-[acyl-carrier protein] + NADPH => (R)-3-Hydroxytetradecanoyl-[acyl-carrier protein] + Acyl carrier protein + CO2 + NADP+  (cytosol)
   Genes: WP_076001276.1 and WP_076001278.1

41. Malonyl-ACP decarboxylase (MACPD), EC 4.1.1.87
   H+ + Malonyl-[acyl-carrier protein] => Acetyl-ACP + CO2  (cytosol)
   Genes: WP_075998794.1 or WP_076000098.1

42. Acyl-CoA dehydrogenase (dodecanoyl-CoA) (ACOAD5f), EC 1.3.99.3
   Dodecanoyl-CoA (n-C12:0CoA) + FAD => Trans-Dodec-2-enoyl-CoA + FADH2  (cytosol)
   Genes: WP_075998464.1 or WP_075999055.1 or WP_075999644.1 or WP_075999745.1 or WP_075999965.1 or WP_076000361.1 or WP_076000594.1

43. 3-hydroxyacyl-CoA dehydratase (3-hydroxydodecanoyl-CoA) (ECOAH5), EC 4.2.1.74
   (S)-3-Hydroxydodecanoyl-CoA <=> Trans-Dodec-2-enoyl-CoA + H2O  (cytosol)
   Genes: WP_075998404.1 or WP_075999975.1 or WP_076000595.1 or WP_076002323.1 or WP_084179512.1 or WP_084179609.1 or WP_084180050.1

44. Acyl-CoA dehydrogenase (octadecanoyl-CoA) (ACOAD8f)
   FAD + Stearoyl-CoA (n-C18:0CoA) <=> FADH2 + Trans-Octadec-2-enoyl-CoA  (cytosol)
   Genes: WP_075998464.1 or WP_075999055.1 or WP_075999644.1 or WP_075999745.1 or WP_075999965.1 or WP_076000361.1 or WP_076000594.1

45. 3-cis-2-trans-enoyl-CoA isomerase (CTECOAI8), EC 5.3.3.8
   Octadecenoyl-CoA (n-C18:1CoA) <=> Trans-Octadec-2-enoyl-CoA  (cytosol)
   Genes: WP_075998404.1 or WP_075999975.1 or WP_076000595.1 or WP_076002323.1 or WP_084179512.1 or WP_084180050.1

46. 3-hydroxyacyl-CoA dehydratase (3-hydroxyoctadecanoyl-CoA) (ECOAH8), EC 4.2.1.134
   (S)-3-Hydroxyoctadecanoyl-CoA <=> H2O + Trans-Octadec-2-enoyl-CoA  (cytosol)
   Genes: WP_075998404.1 or WP_075999975.1 or WP_076000595.1 or WP_076002323.1 or WP_084179512.1 or WP_084180050.1

47. 3-hydroxyacyl-CoA dehydrogenase (3-oxooctadecanoyl-CoA), peroxisomal (HACD8), EC 1.1.1.35
   3-Oxooctadecanoyl-CoA + H+ + NADH <=> (S)-3-Hydroxyoctadecanoyl-CoA + NAD+  (cytosol)
   Genes: WP_075998277.1

48. Acetyl-CoA C-acyltransferase (decanoyl-CoA) (r) (ACACT5r), EC 2.3.1.9
   3-Oxododecanoyl-CoA + CoA => Acetyl-CoA + Decanoyl-CoA (n-C10:0CoA)  (cytosol)
   Genes: WP_076000148.1 or WP_076000268.1 or WP_076000359.1

49. CDP-Diacylglycerol pyrophostatase (Ecoli) (CDAPPA_EC)
   H2O + 0.02 CDPdiacylglycerol (E coli) => CMP + 2 H+ + 0.02 Phosphatidate (E.coli)  (cytosol)

50. CDP-Diacylglycerol synthetase (Ecoli) (DASYN_EC)
   CTP + H+ + 0.02 Phosphatidate (E.coli) <=> Diphosphate + 0.02 CDPdiacylglycerol (E coli)  (cytosol)
   Genes: WP_076000395.1

51. 3-hydroxyacyl-CoA dehydrogenase (3-oxododecanoyl-CoA) (HACD5), EC 1.1.1.35
   3-Oxododecanoyl-CoA + H+ + NADH <=> (S)-3-Hydroxydodecanoyl-CoA + NAD+  (cytosol)
   Genes: WP_075998277.1

52. 3-hydroxyacyl-CoA dehydrogenase (3-oxododecanoyl-CoA) (HACD5i), EC 1.1.1.35
   (S)-3-Hydroxydodecanoyl-CoA + NAD+ => 3-Oxododecanoyl-CoA + H+ + NADH  (cytosol)
   Genes: WP_076000673.1

Genes: WP_075999053.1, WP_076000148.1, WP_076000268.1, WP_076000359.1, WP_076000364.1, WP_075999356.1, WP_076001597.1, WP_076002146.1, WP_084179770.1, WP_075998464.1, WP_075999055.1, WP_075999644.1, WP_075999745.1, WP_075999965.1, WP_076000361.1, WP_076000594.1, WP_075998794.1, WP_076000098.1, WP_076001266.1, WP_075998404.1, WP_075999975.1, WP_076000595.1, WP_076002323.1, WP_084179512.1, WP_084180050.1, WP_076000395.1, WP_075998427.1, WP_084179609.1, WP_075998277.1, WP_076000673.1, WP_076001278.1, WP_076001276.1, WP_075998860.1, WP_076001727.1, WP_076001275.1, WP_076001277.1